# Sulfur metabolism - Caulobacter henricii
KEGG pathway chq00920
Organism: Caulobacter henricii (Prokaryotes > Bacteria > Alphaproteobacteria > Caulobacter)
Genes are placed on KEGG's reference pathway by orthology. The organism may not use every step.
Class: Metabolism > Energy metabolism

Assimilatory sulfate reduction, sulfate => H2S (module M00176, complete in this genome):
1) Sulfate <=> Adenylyl sulfate. ATP + Sulfate <=> Diphosphate + Adenylyl sulfate (R00529, EC 2.7.7.4). Catalysed by bifunctional enzyme CysN/CysC: AQ619_07465; sulfate adenylyltransferase subunit 2: AQ619_07470.
2) Adenylyl sulfate => 3'-Phosphoadenylyl sulfate. ATP + Adenylyl sulfate <=> ADP + 3'-Phosphoadenylyl sulfate (R00509, EC 2.7.1.25). Catalysed by bifunctional enzyme CysN/CysC: AQ619_07465.
3) 3'-Phosphoadenylyl sulfate => Sulfite. Thioredoxin + 3'-Phosphoadenylyl sulfate <=> Thioredoxin disulfide + Sulfite + Adenosine 3',5'-bisphosphate (R02021, EC 1.8.4.8). Catalysed by phosphoadenosine phosphosulfate reductase: AQ619_05055.
4) Sulfite <=> Hydrogen sulfide. Hydrogen sulfide + 3 NADP+ + 3 H2O <=> Sulfite + 3 NADPH + 3 H+ (R00858, EC 1.8.1.2). Catalysed by sulfite reductase (NADPH) flavoprotein alpha-component: AQ619_03705; sulfite reductase (NADPH) hemoprotein beta-component: AQ619_05045.

Cysteine biosynthesis, serine => cysteine (module M00021, complete in this genome):
1) L-Serine => O-Acetyl-L-serine. L-Serine + Acetyl-CoA <=> O-Acetyl-L-serine + CoA (R00586, EC 2.3.1.30). Catalysed by serine O-acetyltransferase: AQ619_04240.
2) O-Acetyl-L-serine + Hydrogen sulfide => L-Cysteine. O-Acetyl-L-serine + Hydrogen sulfide <=> L-Cysteine + Acetate (R00897, EC 2.5.1.47). Catalysed by cysteine synthase: AQ619_09725, AQ619_16215.

Dimethylsulfoniopropionate (DMSP) degradation, demethylation pathway, DMSP => methanethiol (module M00990, partly present):
1) S,S-Dimethyl-beta-propiothetin => 3-(Methylthio)propanoate. Reaction R10333. No gene is listed for this step.
2) 3-(Methylthio)propanoate => 3-(Methylthio)propanoyl-CoA. ATP + 3-(Methylthio)propanoate + CoA <=> AMP + Diphosphate + 3-(Methylthio)propanoyl-CoA (R10820, EC 6.2.1.44). Catalysed by 3-(methylthio)propionyl---CoA ligase: AQ619_00740, AQ619_13115.
3) 3-(Methylthio)propanoyl-CoA => 3-(Methylthio)acryloyl-CoA. 3-(Methylthio)propanoyl-CoA + Acceptor <=> 3-(Methylthio)acryloyl-CoA + Reduced acceptor (R11130, EC 1.3.99.41). Catalysed by 3-(methylsulfanyl)propanoyl-CoA dehydrogenase: AQ619_01325, AQ619_16760.
4) 3-(Methylthio)acryloyl-CoA => Methanethiol + Acetaldehyde. Reaction R10936. No gene is listed for this step.

Further reactions:
* 3'-Phosphoadenylyl sulfate => Adenylyl sulfate. 3'-Phosphoadenylyl sulfate + H2O <=> Adenylyl sulfate + Orthophosphate (R00508, EC 3.1.3.7). Catalysed by 3'(2'), 5'-bisphosphate nucleotidase: AQ619_00485.
* O-Succinyl-L-homoserine + Hydrogen sulfide => Succinate + L-Homocysteine. O-Succinyl-L-homoserine + Hydrogen sulfide <=> L-Homocysteine + Succinate (R01288, EC 2.5.1.-). Catalysed by O-succinylhomoserine sulfhydrylase: AQ619_10925.
* Hydrogen sulfide => Polysulfide. n Hydrogen sulfide + n Quinone <=> Polysulfide + n Hydroquinone (R10152, EC 1.8.5.4). Catalysed by sulfide:quinone oxidoreductase: AQ619_06980.
* Thiosulfate => Sulfite. Thiosulfate + Cyanide ion <=> Sulfite + Thiocyanate (R01931, EC 2.8.1.1). Catalysed by thiosulfate/3-mercaptopyruvate sulfurtransferase: sseA (AQ619_09730).
* L-Homoserine => O-Succinyl-L-homoserine. Succinyl-CoA + L-Homoserine <=> CoA + O-Succinyl-L-homoserine (R01777, EC 2.3.1.46). Catalysed by homoserine O-acetyltransferase/O-succinyltransferase: AQ619_10050, metX (AQ619_02425).
* Alkanesulfonate => Sulfite. Alkanesulfonate + Reduced FMN + Oxygen <=> Aldehyde + FMN + Sulfite + H2O (R07210, EC 1.14.14.5). Catalysed by FMN reductase: AQ619_06910.
* Methanesulfonic acid => Sulfite. Methanesulfonic acid + Reduced FMN + Oxygen <=> FMN + Sulfite + H2O + Formaldehyde (R10206, EC 1.14.14.34, 1.14.14.5). Catalysed by FMN reductase: AQ619_06910.

Other genes on the map:
* AQ619_15885: sulfate transporter subunit [K23163]
* AQ619_07840: sulfate transporter [K02046]
* cysW (AQ619_07845): sulfate/thiosulfate transporter permease subunit [K02047]
* AQ619_07850: sulfate ABC transporter ATP-binding protein [K02045; EC 7.3.2.3]

Modules complete in this genome:
* Cysteine biosynthesis, serine => cysteine (M00021)
* Assimilatory sulfate reduction, sulfate => H2S (M00176)
